Pathway: Fatty acid biosynthesis - Brachyspira hampsonii
KEGG pathway bhp00061
Organism: Brachyspira hampsonii (Prokaryotes > Bacteria > Spirochaetota > Brachyspira)
The steps and any description are KEGG's general ones. This genome's genes are matched to them by orthology.
Class: Metabolism > Lipid metabolism

[Fatty acid biosynthesis, elongation (module M00083, complete in this genome)]
1. Acetyl-[acyl-carrier protein] + Malonyl-[acyl-carrier protein] => Acetoacetyl-[acp]. Acetyl-[acyl-carrier protein] + Malonyl-[acyl-carrier protein] <=> Acetoacetyl-[acp] + CO2 + Acyl-carrier protein (R04355, EC 2.3.1.179, 2.3.1.41). Catalysed by 3-oxoacyl-[acyl-carrier-protein] synthase I: BHAMNSH16_13585; 3-oxoacyl-[acyl-carrier-protein] synthase II: BHAMNSH16_11595.
2. Acetoacetyl-[acp] <=> (3R)-3-Hydroxybutanoyl-[acyl-carrier protein]. (3R)-3-Hydroxybutanoyl-[acyl-carrier protein] + NADP+ <=> Acetoacetyl-[acp] + NADPH + H+ (R04533, EC 1.1.1.100). Catalysed by 3-oxoacyl-[acyl-carrier protein] reductase: BHAMNSH16_11605, BHAMNSH16_13595.
3. (3R)-3-Hydroxybutanoyl-[acyl-carrier protein] <=> But-2-enoyl-[acyl-carrier protein]. (3R)-3-Hydroxybutanoyl-[acyl-carrier protein] <=> But-2-enoyl-[acyl-carrier protein] + H2O (R04428, EC 4.2.1.59). Catalysed by 3-hydroxyacyl-[acyl-carrier-protein] dehydratase: BHAMNSH16_05325.
4. But-2-enoyl-[acyl-carrier protein] <=> Butyryl-[acp]. Butyryl-[acp] + NAD+ <=> But-2-enoyl-[acyl-carrier protein] + NADH + H+ (R04429, EC 1.3.1.9). Catalysed by enoyl-[acyl-carrier protein] reductase / trans-2-enoyl-CoA reductase (NAD+): BHAMNSH16_08595.
5. Butyryl-[acp] + Malonyl-[acyl-carrier protein] => 3-Oxohexanoyl-[acp]. Butyryl-[acp] + Malonyl-[acyl-carrier protein] <=> 3-Oxohexanoyl-[acp] + CO2 + Acyl-carrier protein (R04952, EC 2.3.1.179, 2.3.1.41). Catalysed by 3-oxoacyl-[acyl-carrier-protein] synthase I: BHAMNSH16_13585; 3-oxoacyl-[acyl-carrier-protein] synthase II: BHAMNSH16_11595.
6. 3-Oxohexanoyl-[acp] <=> (3R)-3-Hydroxyhexanoyl-[acyl-carrier protein]. (3R)-3-Hydroxyhexanoyl-[acyl-carrier protein] + NADP+ <=> 3-Oxohexanoyl-[acp] + NADPH + H+ (R04953, EC 1.1.1.100). Catalysed by 3-oxoacyl-[acyl-carrier protein] reductase: BHAMNSH16_11605, BHAMNSH16_13595.
7. (3R)-3-Hydroxyhexanoyl-[acyl-carrier protein] <=> trans-Hex-2-enoyl-[acp]. (3R)-3-Hydroxyhexanoyl-[acyl-carrier protein] <=> trans-Hex-2-enoyl-[acp] + H2O (R04954, EC 4.2.1.59). Catalysed by 3-hydroxyacyl-[acyl-carrier-protein] dehydratase: BHAMNSH16_05325.
8. trans-Hex-2-enoyl-[acp] <=> Hexanoyl-[acp]. Hexanoyl-[acp] + NAD+ <=> trans-Hex-2-enoyl-[acp] + NADH + H+ (R04955, EC 1.3.1.9). Catalysed by enoyl-[acyl-carrier protein] reductase / trans-2-enoyl-CoA reductase (NAD+): BHAMNSH16_08595.
9. Hexanoyl-[acp] + Malonyl-[acyl-carrier protein] => 3-Oxooctanoyl-[acp]. Hexanoyl-[acp] + Malonyl-[acyl-carrier protein] <=> 3-Oxooctanoyl-[acp] + CO2 + Acyl-carrier protein (R04957, EC 2.3.1.179, 2.3.1.41). Catalysed by 3-oxoacyl-[acyl-carrier-protein] synthase I: BHAMNSH16_13585; 3-oxoacyl-[acyl-carrier-protein] synthase II: BHAMNSH16_11595.
10. 3-Oxooctanoyl-[acp] <=> (3R)-3-Hydroxyoctanoyl-[acyl-carrier protein]. (3R)-3-Hydroxyoctanoyl-[acyl-carrier protein] + NADP+ <=> 3-Oxooctanoyl-[acp] + NADPH + H+ (R04536, EC 1.1.1.100). Catalysed by 3-oxoacyl-[acyl-carrier protein] reductase: BHAMNSH16_11605, BHAMNSH16_13595.
11. (3R)-3-Hydroxyoctanoyl-[acyl-carrier protein] <=> trans-Oct-2-enoyl-[acp]. (3R)-3-Hydroxyoctanoyl-[acyl-carrier protein] <=> trans-Oct-2-enoyl-[acp] + H2O (R04537, EC 4.2.1.59). Catalysed by 3-hydroxyacyl-[acyl-carrier-protein] dehydratase: BHAMNSH16_05325.
12. trans-Oct-2-enoyl-[acp] <=> Octanoyl-[acp]. Octanoyl-[acp] + NAD+ <=> trans-Oct-2-enoyl-[acp] + NADH + H+ (R04958, EC 1.3.1.9). Catalysed by enoyl-[acyl-carrier protein] reductase / trans-2-enoyl-CoA reductase (NAD+): BHAMNSH16_08595.
13. Octanoyl-[acp] + Malonyl-[acyl-carrier protein] => 3-Oxodecanoyl-[acp]. Octanoyl-[acp] + Malonyl-[acyl-carrier protein] <=> 3-Oxodecanoyl-[acp] + CO2 + Acyl-carrier protein (R04960, EC 2.3.1.179, 2.3.1.41). Catalysed by 3-oxoacyl-[acyl-carrier-protein] synthase I: BHAMNSH16_13585; 3-oxoacyl-[acyl-carrier-protein] synthase II: BHAMNSH16_11595.
14. 3-Oxodecanoyl-[acp] <=> (3R)-3-Hydroxydecanoyl-[acyl-carrier protein]. (3R)-3-Hydroxydecanoyl-[acyl-carrier protein] + NADP+ <=> 3-Oxodecanoyl-[acp] + NADPH (R04534, EC 1.1.1.100). Catalysed by 3-oxoacyl-[acyl-carrier protein] reductase: BHAMNSH16_11605, BHAMNSH16_13595.
15. (3R)-3-Hydroxydecanoyl-[acyl-carrier protein] <=> trans-Dec-2-enoyl-[acp]. (3R)-3-Hydroxydecanoyl-[acyl-carrier protein] <=> trans-Dec-2-enoyl-[acp] + H2O (R04535, EC 4.2.1.59). Catalysed by 3-hydroxyacyl-[acyl-carrier-protein] dehydratase: BHAMNSH16_05325.
16. trans-Dec-2-enoyl-[acp] <=> Decanoyl-[acp]. Decanoyl-[acp] + NAD+ <=> trans-Dec-2-enoyl-[acp] + NADH + H+ (R04961, EC 1.3.1.9). Catalysed by enoyl-[acyl-carrier protein] reductase / trans-2-enoyl-CoA reductase (NAD+): BHAMNSH16_08595.
17. Decanoyl-[acp] + Malonyl-[acyl-carrier protein] => 3-Oxododecanoyl-[acp]. Decanoyl-[acp] + Malonyl-[acyl-carrier protein] <=> 3-Oxododecanoyl-[acp] + CO2 + Acyl-carrier protein (R04963, EC 2.3.1.179, 2.3.1.41). Catalysed by 3-oxoacyl-[acyl-carrier-protein] synthase I: BHAMNSH16_13585; 3-oxoacyl-[acyl-carrier-protein] synthase II: BHAMNSH16_11595.
18. 3-Oxododecanoyl-[acp] <=> (3R)-3-Hydroxydodecanoyl-[acyl-carrier protein]. (3R)-3-Hydroxydodecanoyl-[acyl-carrier protein] + NADP+ <=> 3-Oxododecanoyl-[acp] + NADPH + H+ (R04964, EC 1.1.1.100). Catalysed by 3-oxoacyl-[acyl-carrier protein] reductase: BHAMNSH16_11605, BHAMNSH16_13595.
19. (3R)-3-Hydroxydodecanoyl-[acyl-carrier protein] <=> trans-Dodec-2-enoyl-[acp]. (3R)-3-Hydroxydodecanoyl-[acyl-carrier protein] <=> trans-Dodec-2-enoyl-[acp] + H2O (R04965, EC 4.2.1.59). Catalysed by 3-hydroxyacyl-[acyl-carrier-protein] dehydratase: BHAMNSH16_05325.
20. trans-Dodec-2-enoyl-[acp] <=> Dodecanoyl-[acyl-carrier protein]. Dodecanoyl-[acyl-carrier protein] + NAD+ <=> trans-Dodec-2-enoyl-[acp] + NADH + H+ (R04724, EC 1.3.1.9). Catalysed by enoyl-[acyl-carrier protein] reductase / trans-2-enoyl-CoA reductase (NAD+): BHAMNSH16_08595.
21. Dodecanoyl-[acyl-carrier protein] + Malonyl-[acyl-carrier protein] => 3-Oxotetradecanoyl-[acp]. Dodecanoyl-[acyl-carrier protein] + Malonyl-[acyl-carrier protein] <=> 3-Oxotetradecanoyl-[acp] + CO2 + Acyl-carrier protein (R04726, EC 2.3.1.179, 2.3.1.41). Catalysed by 3-oxoacyl-[acyl-carrier-protein] synthase I: BHAMNSH16_13585; 3-oxoacyl-[acyl-carrier-protein] synthase II: BHAMNSH16_11595.
22. 3-Oxotetradecanoyl-[acp] <=> (3R)-3-Hydroxytetradecanoyl-[acyl-carrier protein]. (3R)-3-Hydroxytetradecanoyl-[acyl-carrier protein] + NADP+ <=> 3-Oxotetradecanoyl-[acp] + NADPH + H+ (R04566, EC 1.1.1.100). Catalysed by 3-oxoacyl-[acyl-carrier protein] reductase: BHAMNSH16_11605, BHAMNSH16_13595.
23. (3R)-3-Hydroxytetradecanoyl-[acyl-carrier protein] <=> trans-Tetradec-2-enoyl-[acp]. (3R)-3-Hydroxytetradecanoyl-[acyl-carrier protein] <=> trans-Tetradec-2-enoyl-[acp] + H2O (R04568, EC 4.2.1.59). Catalysed by 3-hydroxyacyl-[acyl-carrier-protein] dehydratase: BHAMNSH16_05325.
24. trans-Tetradec-2-enoyl-[acp] <=> Tetradecanoyl-[acp]. Tetradecanoyl-[acp] + NAD+ <=> trans-Tetradec-2-enoyl-[acp] + NADH + H+ (R04966, EC 1.3.1.9). Catalysed by enoyl-[acyl-carrier protein] reductase / trans-2-enoyl-CoA reductase (NAD+): BHAMNSH16_08595.
25. Tetradecanoyl-[acp] + Malonyl-[acyl-carrier protein] => 3-Oxohexadecanoyl-[acp]. Tetradecanoyl-[acp] + Malonyl-[acyl-carrier protein] <=> 3-Oxohexadecanoyl-[acp] + CO2 + Acyl-carrier protein (R04968, EC 2.3.1.179, 2.3.1.41). Catalysed by 3-oxoacyl-[acyl-carrier-protein] synthase I: BHAMNSH16_13585; 3-oxoacyl-[acyl-carrier-protein] synthase II: BHAMNSH16_11595.
26. 3-Oxohexadecanoyl-[acp] <=> (3R)-3-Hydroxypalmitoyl-[acyl-carrier protein]. (3R)-3-Hydroxypalmitoyl-[acyl-carrier protein] + NADP+ <=> 3-Oxohexadecanoyl-[acp] + NADPH + H+ (R04543, EC 1.1.1.100). Catalysed by 3-oxoacyl-[acyl-carrier protein] reductase: BHAMNSH16_11605, BHAMNSH16_13595.
27. (3R)-3-Hydroxypalmitoyl-[acyl-carrier protein] <=> trans-Hexadec-2-enoyl-[acp]. (3R)-3-Hydroxypalmitoyl-[acyl-carrier protein] <=> trans-Hexadec-2-enoyl-[acp] + H2O (R04544, EC 4.2.1.59). Catalysed by 3-hydroxyacyl-[acyl-carrier-protein] dehydratase: BHAMNSH16_05325.
28. trans-Hexadec-2-enoyl-[acp] <=> Hexadecanoyl-[acp]. Hexadecanoyl-[acp] + NAD+ <=> trans-Hexadec-2-enoyl-[acp] + NADH + H+ (R04969, EC 1.3.1.9). Catalysed by enoyl-[acyl-carrier protein] reductase / trans-2-enoyl-CoA reductase (NAD+): BHAMNSH16_08595.

[Fatty acid biosynthesis, initiation (module M00082, partly present)]
1. Acetyl-CoA <=> Malonyl-CoA. Reaction R00742. No gene is listed for this step.
2. Malonyl-CoA => Malonyl-[acyl-carrier protein]. Malonyl-CoA + Acyl-carrier protein <=> CoA + Malonyl-[acyl-carrier protein] (R01626, EC 2.3.1.39). Catalysed by [acyl-carrier-protein] S-malonyltransferase: BHAMNSH16_01660.
3. From the substrate of step 1: Acetyl-CoA => Acetyl-[acyl-carrier protein]. Reaction R01624. No gene is listed for this step.
4. Acetyl-[acyl-carrier protein] + Malonyl-[acyl-carrier protein] => Acetoacetyl-[acp]. Reaction R04355 (BHAMNSH16_13585, BHAMNSH16_11595), as in step 1 of module M00083.
Alternative to steps 3-4: Acetyl-CoA + Malonyl-[acyl-carrier protein] => Acetoacetyl-[acp]. Acetyl-CoA + Malonyl-[acyl-carrier protein] <=> Acetoacetyl-[acp] + CoA + CO2 (R10707, EC 2.3.1.180). Catalysed by 3-oxoacyl-[acyl-carrier-protein] synthase III: BHAMNSH16_06100, BHAMNSH16_06600, BHAMNSH16_09215.

[Further reactions]
Hexadecanoic acid => Palmitoyl-CoA. ATP + Hexadecanoic acid + CoA <=> AMP + Palmitoyl-CoA + Diphosphate (R01280, EC 6.2.1.3). Catalysed by long-chain-fatty-acid---CoA ligase: BHAMNSH16_00560, BHAMNSH16_07595.
Acyl-[acyl-carrier protein] + Malonyl-[acyl-carrier protein] => 3-Oxoacyl-[acyl-carrier protein]. Acyl-[acyl-carrier protein] + Malonyl-[acyl-carrier protein] <=> 3-Oxoacyl-[acyl-carrier protein] + CO2 + Acyl-carrier protein (R02768, EC 2.3.1.179, 2.3.1.41). Catalysed by 3-oxoacyl-[acyl-carrier-protein] synthase I: BHAMNSH16_13585; 3-oxoacyl-[acyl-carrier-protein] synthase II: BHAMNSH16_11595.
3-Oxoacyl-[acyl-carrier protein] <=> (3R)-3-Hydroxyacyl-[acyl-carrier protein]. (3R)-3-Hydroxyacyl-[acyl-carrier protein] + NADP+ <=> 3-Oxoacyl-[acyl-carrier protein] + NADPH + H+ (R02767, EC 1.1.1.100). Catalysed by 3-oxoacyl-[acyl-carrier protein] reductase: BHAMNSH16_11605, BHAMNSH16_13595.
(3R)-3-Hydroxyacyl-[acyl-carrier protein] <=> trans-2,3-Dehydroacyl-[acyl-carrier protein]. (3R)-3-Hydroxyacyl-[acyl-carrier protein] <=> trans-2,3-Dehydroacyl-[acyl-carrier protein] + H2O (R10208, EC 4.2.1.59). Catalysed by 3-hydroxyacyl-[acyl-carrier-protein] dehydratase: BHAMNSH16_05325.
trans-2,3-Dehydroacyl-[acyl-carrier protein] <=> Acyl-[acyl-carrier protein]. Acyl-[acyl-carrier protein] + NAD+ <=> trans-2,3-Dehydroacyl-[acyl-carrier protein] + NADH + H+ (R01403, EC 1.3.1.9). Catalysed by enoyl-[acyl-carrier protein] reductase / trans-2-enoyl-CoA reductase (NAD+): BHAMNSH16_08595.
Hexadecanoyl-[acp] + Malonyl-[acyl-carrier protein] => 3-Oxostearoyl-[acp]. Hexadecanoyl-[acp] + Malonyl-[acyl-carrier protein] <=> 3-Oxostearoyl-[acp] + Acyl-carrier protein + CO2 (R07762, EC 2.3.1.179, 2.3.1.41). Catalysed by 3-oxoacyl-[acyl-carrier-protein] synthase I: BHAMNSH16_13585; 3-oxoacyl-[acyl-carrier-protein] synthase II: BHAMNSH16_11595.
3-Oxostearoyl-[acp] <=> (3R)-3-Hydroxyoctadecanoyl-[acyl-carrier protein]. 3-Oxostearoyl-[acp] + NADPH + H+ <=> (3R)-3-Hydroxyoctadecanoyl-[acyl-carrier protein] + NADP+ (R07763, EC 1.1.1.100). Catalysed by 3-oxoacyl-[acyl-carrier protein] reductase: BHAMNSH16_11605, BHAMNSH16_13595.
(3R)-3-Hydroxyoctadecanoyl-[acyl-carrier protein] <=> (2E)-Octadecenoyl-[acp]. (3R)-3-Hydroxyoctadecanoyl-[acyl-carrier protein] <=> (2E)-Octadecenoyl-[acp] + H2O (R07764, EC 2.3.1.-, 4.2.1.-). Catalysed by 3-hydroxyacyl-[acyl-carrier-protein] dehydratase: BHAMNSH16_05325.
Long-chain fatty acid => Long-chain acyl-CoA. ATP + Long-chain fatty acid + CoA <=> AMP + Diphosphate + Long-chain acyl-CoA (R00390, EC 6.2.1.3). Catalysed by long-chain-fatty-acid---CoA ligase: BHAMNSH16_00560, BHAMNSH16_07595.

[Other genes on the map]
BHAMNSH16_11600: acyl carrier protein [K02078]
BHAMNSH16_13550: acyl carrier protein [K02078]

[Modules complete in this genome]
beta-Oxidation, acyl-CoA synthesis (M00086)
Fatty acid biosynthesis, elongation (M00083)
